GMP biosynthesis in Corynebacterium aurimucosum ATCC 700975

Class: Purine metabolism. Proteins placed by automatic annotation (unreviewed entries).

Sub-pathway: GMP from XMP (L-Gln route)
Step 1 of 1: GMP synthase (glutamine-hydrolyzing) (EC 6.3.5.2). Genes: guaA (cauri_0485, C3PL78)
  XMP + L-glutamine + ATP + H2O = GMP + L-glutamate + AMP + diphosphate + 2 H(+) [RHEA:11680]
